AGORA2 Bacteroides thetaiotaomicron ERR2221274: ROS detoxification
Organism: Bacteroides thetaiotaomicron ERR2221274
3 reactions and 7 genes.

1. Superoxide Dismutase, EC 1.15.1.1
   2 H+ + 2 superoxide => Hydrogen peroxide + O2  (cytosol)
   Genes: ERR2221274.contigs.RAST.CDS.2286
   KEGG R00275; MetaNetX MNXR104498

2. hydrogen peroxide reductase (thioredoxin), EC 1.11.1.7
   Hydrogen peroxide + Reduced thioredoxin => 2 H2O + Oxidized thioredoxin  (cytosol)
   Genes: ERR2221274.contigs.RAST.CDS.4249 or ERR2221274.contigs.RAST.CDS.3798 or ERR2221274.contigs.RAST.CDS.2568 or ERR2221274.contigs.RAST.CDS.607 or ERR2221274.contigs.RAST.CDS.2316
   MetaNetX MNXR84323

3. Hydrogen-Peroxide:Hydrogen-Peroxide Oxidoreductase Ec:1.11.1.6
   2 Hydrogen peroxide => 2 H2O + O2  (cytosol)
   Genes: ERR2221274.contigs.RAST.CDS.2541
   MetaNetX MNXR1045